Organism: Akanthomyces lecanii RCEF 1005. Proteins placed by automatic annotation (unreviewed entries).

Sub-pathway: (S)-tetrahydrodipicolinate from L-aspartate
Step 2 of 4: aspartate-semialdehyde dehydrogenase (EC 1.2.1.11). Genes: LEL_07420 (A0A162JYS6)
  L-aspartate 4-semialdehyde + phosphate + NADP(+) = 4-phospho-L-aspartate + NADPH + H(+) [RHEA:24284]

Sub-pathway: LL-2,6-diaminopimelate from (S)-tetrahydrodipicolinate (succinylase route)
Step 3 of 3: succinyl-diaminopimelate desuccinylase (EC 3.5.1.18). Genes: LEL_00265 (A0A168JPV4)
  N-succinyl-(2S,6S)-2,6-diaminopimelate + H2O = (2S,6S)-2,6-diaminopimelate + succinate [RHEA:22608]

Pathway: L-lysine biosynthesis via DAP pathway (amino-acid biosynthesis) in Akanthomyces lecanii RCEF 1005.
